Organism: Microbacterium lemovicicum. Proteins placed by automatic annotation (unreviewed entries).

Other members. Genes: CVS47_02328 (A0A3Q9IZC2)

Pathway: GDP-alpha-D-mannose biosynthesis (nucleotide-sugar biosynthesis) in Microbacterium lemovicicum.
